A KEGG organism pathway
Organism: Phytohabitans flavus (Prokaryotes > Bacteria > Actinomycetota > Phytohabitans)
The steps and any description are KEGG's general ones. This genome's genes are matched to them by orthology.

Interactions and regulation (reference wiring, genes placed by orthology):
Sulfate/Thiosulfate is linked to the complex of cysA_1 + cysW + cysT (relation type not given).
Orthophosphate is linked to the complex of pstB_1/pstB_2/pstB_3 + pstA_1/pstA_2/Pflav_066210 [pstA] + pstC_1 group (pstC_1, pstC_2, Pflav_056410 [pstC], Pflav_056420 [pstC]) + pstS_1 group (pstS_1, pstS_2, Pflav_022200 [pstS], Pflav_041710 [pstS], Pflav_066190 [pstS]) (relation type not given).
Lipo-oligosaccharide is linked to the complex of Pflav_056200 [nodI]/Pflav_025540 [nodI]/Pflav_056210 [nodI] + Pflav_056180 [nodJ] group (Pflav_056180 [nodJ], Pflav_056190 [nodJ], Pflav_025560 [nodJ], Pflav_025570 [nodJ]) (relation type not given).
Oleandomycin is linked to the complex of Pflav_007960 [oleC4]/Pflav_084670 [oleC4] + Pflav_007970 [oleC5]/Pflav_084680 [oleC5] (relation type not given).
Spermidine/Putrescine is linked to the complex of Pflav_061950 [potA] + Pflav_061940 [potB] + Pflav_061930 [potC] + Pflav_061960 [potD] (relation type not given).
Fe3+ is linked to the complex of Pflav_025730 [afuC]/Pflav_043080 [afuC] + sfuB/Pflav_025740 [afuB]/Pflav_043090 [afuB] + Pflav_016470 [afuA]/Pflav_025750 [afuA]/Pflav_043070 [afuA] (relation type not given).
Molybdate is linked to the complex of Pflav_034620 [modC] + Pflav_034630 [modB] + Pflav_010000 [modA]/Pflav_034640 [modA] (relation type not given).
L-Glutamate is linked to the complex of Pflav_088050 [gluA] + Pflav_088020 [gluD] + Pflav_088030 [gluC] + Pflav_088040 [gluB] (relation type not given).
Ciprofloxacin/Norfloxacin/Moxifloxacin is linked to the complex of Pflav_013170 [fluoroquinolone transport system ATP-binding protein] + Pflav_013150 [fluoroquinolone transport system permease protein] (relation type not given).
Maltose/Maltodextrin is linked to ugpC group (ugpC, Pflav_037970 [msmX], Pflav_066680 [msmX], Pflav_075670 [msmX], Pflav_081540 [msmX]) (relation type not given).
Betaine/Choline/L-Proline is linked to the complex of Pflav_067450 [opuA] + Pflav_067430 [opuBD]/Pflav_067440 [opuBD] + Pflav_067420 [opuC] (relation type not given).
Galactose oligosaccharide/Cyclomaltodextrin/Maltodextrin is linked to the complex of ugpC group + Pflav_033790 [cycB] (relation type not given).
L-Valine/L-Leucine/L-Isoleucine is linked to the complex of livF group (livF, Pflav_017420 [livF], Pflav_017500 [livF], Pflav_039910 [livF], Pflav_082590 [livF]) + livG group (livG, Pflav_039890 [livG], Pflav_005130 [livG], Pflav_017490 [livG], Pflav_039900 [livG], Pflav_082580 [livG]) + Pflav_005120 [livM] group (Pflav_005120 [livM], Pflav_017400 [livM], Pflav_017520 [livM], Pflav_082570 [livM]) + Pflav_005110 [livH] group (Pflav_005110 [livH], Pflav_017510 [livH], Pflav_039880 [livH], Pflav_082560 [livH], Pflav_017390 [livH]) + Pflav_071820 [livK] group (Pflav_071820 [livK], Pflav_005100 [livK], Pflav_017380 [livK], Pflav_017480 [livK], Pflav_039870 [livK], Pflav_070670 [livK], Pflav_078230 [livK], Pflav_082550 [livK]) (relation type not given).
Melibiose/Raffinose/Isomaltotriose is linked to the complex of ugpC group + yurM group (yurM, Pflav_019590 [msmG], Pflav_020630 [msmG], Pflav_031770 [msmG], Pflav_035700 [msmG], Pflav_038650 [msmG], Pflav_018910 [msmG]) + Pflav_018900 [msmF] group (Pflav_018900 [msmF], Pflav_019600 [msmF], Pflav_020620 [msmF], Pflav_035690 [msmF], Pflav_038630 [msmF], Pflav_044040 [msmF]) + Pflav_018890 [msmE] group (Pflav_018890 [msmE], Pflav_019620 [msmE], Pflav_031790 [msmE], Pflav_035680 [msmE], Pflav_038620 [msmE], Pflav_044050 [msmE], Pflav_020610 [msmE]) (relation type not given).
Mannitol/D-Sorbitol is linked to the complex of ugpC group + Pflav_036280 [smoG] + Pflav_036290 [smoF] + Pflav_036300 [smoE] (relation type not given).
Urea is linked to the complex of Pflav_006420 [urtE] + Pflav_006410 [urtD] + Pflav_006400 [urtC] + Pflav_006390 [urtB] + Pflav_006370 [urtA]/Pflav_006380 [urtA] (relation type not given).
Sucrose/Maltose/alpha,alpha-Trehalose is linked to the complex of Pflav_023650 [aglE]/Pflav_030460 [aglE]/Pflav_083000 [aglE] + ugpC group + Pflav_023630 [aglG]/Pflav_030480 [aglG]/Pflav_082980 [aglG] + aglF_1/aglF_2/Pflav_030470 [aglF] (relation type not given).
Aldotetraouronic acid is linked to the complex of Pflav_061060 [lplC]/Pflav_004060 [lplC] + Pflav_061050 [lplB]/Pflav_004050 [lplB] + Pflav_061070 [lplA]/Pflav_004040 [lplA] (relation type not given).
Oligopeptide is linked to the complex of Pflav_078960 [oppF] + Pflav_078950 [oppD] + Pflav_078940 [oppC] + Pflav_030280 [oppB]/Pflav_078930 [oppB] + Pflav_002380 [oppA]/Pflav_078920 [oppA]/Pflav_079110 [oppA] (relation type not given).
N-Acetyl-D-glucosamine is linked to the complex of Pflav_048760 [ngcG]/Pflav_048810 [ngcG]/Pflav_081020 [ngcG] + Pflav_048770 [ngcF] group (Pflav_048770 [ngcF], Pflav_048820 [ngcF], Pflav_081000 [ngcF], Pflav_081010 [ngcF]) + Pflav_048780 [ngcE]/Pflav_048830 [ngcE]/Pflav_080990 [ngcE] (relation type not given).
Cellobiose is linked to the complex of ugpC group + Pflav_089670 [cebG] + cebF/Pflav_089660 [cebF] + cebE_1/cebE_2 (relation type not given).
alpha-1,5-L-Arabinobiose/alpha-1,5-L-Arabinotriose/alpha-1,5-L-Arabinotetraose is linked to ugpC group (relation type not given).
Chitobiose is linked to the complex of Pflav_029060 [dasC]/Pflav_090850 [dasC] + Pflav_029070 [dasB]/Pflav_090840 [dasB] + Pflav_029080 [dasA]/Pflav_090830 [dasA] + ugpC group (relation type not given).
Phospholipid is linked to the complex of Pflav_001640 [mlaF] + Pflav_001650 [mlaE]/Pflav_001660 [mlaE] + Pflav_001670 [mlaD] group (Pflav_001670 [mlaD], Pflav_001680 [mlaD], Pflav_001690 [mlaD], Pflav_001700 [mlaD], Pflav_001710 [mlaD], Pflav_001720 [mlaD]) (relation type not given).
Coelichelin/Fe-enterobactin is linked to the complex of Pflav_036490 [fagD]/Pflav_061790 [fagD] + Pflav_036340 [fepD] + Pflav_037040 [fepC] + Pflav_036320 [fepG]/Pflav_036330 [fepG] (relation type not given).
D-Glucose/D-Mannose is linked to ugpC group (relation type not given).
Adenosine/Inosine/Uridine is linked to the complex of Pflav_064270 [bmpA] + Pflav_064240 [nupC] + Pflav_064260 [nupA] + Pflav_064250 [nupB] (relation type not given).
Zinc cation is linked to the complex of Pflav_057310 [znuC] + Pflav_057320 [znuB] + Pflav_057300 [znuA] (relation type not given).
D-Xylose is linked to the complex of Pflav_012150 [xylG]/Pflav_078630 [xylG] + Pflav_012160 [xylH]/Pflav_078620 [xylH] + Pflav_012140 [xylF]/Pflav_078640 [xylF] (relation type not given).
AI-2/D-Ribose/D-Xylose is linked to the complex of rbsA_1 group (rbsA_1, rbsA2, Pflav_056140 [rbsA], Pflav_045680 [rbsA]) + rbsC_1 group (rbsC_1, rbsC_4, Pflav_056130 [rbsC], Pflav_045660 [rbsC], Pflav_045670 [rbsC], Pflav_043900 [rbsC]) + rbsB_2 group (rbsB_2, Pflav_056120 [rbsB], Pflav_004340 [rbsB], Pflav_017070 [rbsB], Pflav_045700 [rbsB], Pflav_043910 [rbsB]) (relation type not given).
D-Galactofuranose is linked to the complex of rbsB_1/Pflav_023490 [ytfQ] + rbsA_2/rbsA_3/Pflav_023480 [ytfR] + rbsC_2 group (rbsC_2, rbsC_3, Pflav_023460 [ytfT], Pflav_023470 [ytfT]) (relation type not given).
Cobalt ion is linked to the complex of Pflav_060470 [cbiQ] + cbiM + Pflav_060460 [cbiO] + Pflav_060480 [cbiN] (relation type not given).
Nickel is linked to the complex of Pflav_060470 [cbiQ] + cbiM + Pflav_060460 [cbiO] (relation type not given).
D-Rhamnose is linked to the complex of Pflav_082420 [rhaT] + Pflav_082440 [rhaP] + Pflav_082450 [rhaS] (relation type not given).
Biotin is linked to Pflav_057430 [ecfT] (relation type not given).

Genes:
Pflav_040360: sulfate ABC transporter substrate-binding protein [K23163]
cysT (Pflav_040370): sulfate ABC transporter permease subunit CysT [K02046]
cysW (Pflav_040380): sulfate ABC transporter permease subunit CysW [K02047]
cysA_1 (Pflav_040390): sulfate/thiosulfate import ATP-binding protein CysA [K02045; EC 7.3.2.3]
Pflav_010000: molybdate-binding protein [K02020]
Pflav_034640: molybdate-binding protein [K02020]
Pflav_034630: molybdate ABC transporter permease [K02018]
Pflav_034620: ABC transporter ATP-binding protein [K02017; EC 7.3.2.5]
Pflav_016470: hypothetical protein [K02012]
Pflav_025750: iron ABC transporter substrate-binding protein [K02012]
Pflav_043070: 2-aminoethylphosphonate ABC transporter substrate-binding protein [K02012]
sfuB (Pflav_016480): iron ABC transporter permease [K02011]
Pflav_025740: ABC transporter permease [K02011]
Pflav_043090: ABC transporter permease [K02011]
Pflav_025730: ABC transporter [K02010; EC 7.2.2.7]
Pflav_043080: spermidine/putrescine ABC transporter ATP-binding protein [K02010; EC 7.2.2.7]
Pflav_061960: ABC transporter substrate-binding protein [K11069]
Pflav_061930: ABC transporter permease [K11070]
Pflav_061940: ABC transporter permease [K11071]
Pflav_061950: polyamine-transporting ATPase [K11072; EC 7.6.2.11]
Pflav_067420: hypothetical protein [K05845]
Pflav_067430: ABC transporter permease [K05846]
Pflav_067440: hypothetical protein [K05846]
Pflav_067450: hypothetical protein [K05847; EC 7.6.2.9]
Pflav_037970: sugar ABC transporter ATP-binding protein [K10112; EC 7.5.2.-]
Pflav_066680: ABC transporter ATP-binding protein [K10112; EC 7.5.2.-]
Pflav_075670: sugar ABC transporter ATP-binding protein [K10112; EC 7.5.2.-]
Pflav_081540: sugar ABC transporter ATP-binding protein [K10112; EC 7.5.2.-]
ugpC (Pflav_049560): sn-glycerol-3-phosphate import ATP-binding protein UgpC [K10112; EC 7.5.2.-]
Pflav_033790: hypothetical protein [K15770]
Pflav_018890: ABC transporter substrate-binding protein [K10117]
Pflav_019620: sugar ABC transporter substrate-binding protein [K10117]
Pflav_031790: hypothetical protein [K10117]
Pflav_035680: ABC transporter substrate-binding protein [K10117]
Pflav_038620: sugar ABC transporter substrate-binding protein [K10117]
Pflav_044050: ABC transporter substrate-binding protein [K10117]
Pflav_020610: ABC transporter substrate-binding protein [K10117]
Pflav_018900: sugar ABC transporter permease [K10118]
Pflav_019600: hypothetical protein [K10118]
Pflav_020620: sugar-transporter integral membrane protein [K10118]
Pflav_035690: sugar-binding protein [K10118]
Pflav_038630: hypothetical protein [K10118]
Pflav_044040: sugar-binding protein [K10118]
Pflav_019590: ABC transporter permease [K10119]
Pflav_020630: sugar ABC transporter permease [K10119]
Pflav_031770: sugar ABC transporter permease [K10119]
Pflav_035700: ABC transporter permease [K10119]
Pflav_038650: ABC transporter permease [K10119]
yurM (Pflav_044030): sugar ABC transporter permease [K10119]
Pflav_018910: sugar ABC transporter permease [K10119]
Pflav_036300: sugar ABC transporter substrate-binding protein [K10227]
Pflav_036290: sugar ABC transporter permease [K10228]
Pflav_036280: sugar ABC transporter permease [K10229]
Pflav_023650: ABC transporter substrate-binding protein [K10232]
Pflav_030460: sugar ABC transporter substrate-binding protein [K10232]
Pflav_083000: alpha-glucoside ABC transporter substrate-binding protein [K10232]
aglF_1 (Pflav_023640): alpha-glucoside transport system permease protein AglF [K10233]
Pflav_030470: ABC transporter permease [K10233]
aglF_2 (Pflav_082990): alpha-glucoside ABC transporter permease [K10233]
Pflav_023630: sugar ABC transporter permease [K10234]
Pflav_030480: sugar ABC transporter permease [K10234]
Pflav_082980: sugar ABC transporter permease [K10234]
Pflav_061070: sugar ABC transporter substrate-binding protein [K17318]
Pflav_004040: sugar ABC transporter substrate-binding protein [K17318]
Pflav_061050: sugar ABC transporter permease [K17319]
Pflav_004050: polysaccharide ABC transporter ATP-binding protein [K17319]
Pflav_061060: sugar ABC transporter permease [K17320]
Pflav_004060: ABC transporter permease [K17320]
Pflav_048780: carbohydrate ABC transporter, N-acetylglucosamine/diacetylchitobiose-binding protein [K10200]
Pflav_048830: carbohydrate ABC transporter, N-acetylglucosamine/diacetylchitobiose-binding protein [K10200]
Pflav_080990: carbohydrate ABC transporter, N-acetylglucosamine/diacetylchitobiose-binding protein [K10200]
Pflav_048770: sugar ABC transporter permease [K10201]
Pflav_048820: sugar ABC transporter permease [K10201]
Pflav_081000: hypothetical protein [K10201]
Pflav_081010: hypothetical protein [K10201]
Pflav_048760: sugar ABC transporter permease [K10202]
Pflav_048810: sugar ABC transporter permease [K10202]
Pflav_081020: hypothetical protein [K10202]
cebE_1 (Pflav_083420): ABC transporter substrate-binding protein [K10240]
cebE_2 (Pflav_089650): sugar ABC transporter substrate-binding protein [K10240]
cebF (Pflav_083410): sugar ABC transporter permease [K10241]
Pflav_089660: ABC transporter permease [K10241]
Pflav_089670: sugar ABC transporter permease [K10242]
Pflav_029080: sugar ABC transporter substrate-binding protein [K17329]
Pflav_090830: ABC transporter substrate-binding protein [K17329]
Pflav_029070: ABC transporter permease [K17330]
Pflav_090840: sugar ABC transporter permease [K17330]
Pflav_029060: sugar ABC transporter permease [K17331]
Pflav_090850: sugar ABC transporter permease [K17331]
Pflav_023450: sugar ABC transporter substrate-binding protein [K10546]
Pflav_023430: ABC transporter permease [K10547]
Pflav_023440: xylose ABC transporter ATP-binding protein [K10548; EC 7.5.2.-]
Pflav_001670: ABC transporter substrate-binding protein [K02067]
Pflav_001680: ABC transporter substrate-binding protein [K02067]
Pflav_001690: ABC transporter substrate-binding protein [K02067]
Pflav_001700: hypothetical protein [K02067]
Pflav_001710: hypothetical protein [K02067]
Pflav_001720: ABC transporter substrate-binding protein [K02067]
Pflav_001650: ABC transporter permease [K02066]
Pflav_001660: hypothetical protein [K02066]
Pflav_001640: hypothetical protein [K02065]
Pflav_064270: BMP family ABC transporter substrate-binding protein [K07335]
Pflav_064250: hypothetical protein [K23535]
Pflav_064240: hypothetical protein [K23536]
Pflav_064260: ABC transporter [K23537]
Pflav_056120: sugar ABC transporter substrate-binding protein [K10439]
Pflav_004340: ABC transporter substrate-binding protein [K10439]
Pflav_017070: sugar ABC transporter substrate-binding protein [K10439]
rbsB_2 (Pflav_029440): ribose import binding protein RbsB [K10439]
Pflav_045700: ABC transporter substrate-binding protein [K10439]
Pflav_043910: hypothetical protein [K10439]
Pflav_056130: ABC transporter [K10440]
rbsC_1 (Pflav_017080): sugar ABC transporter permease [K10440]
rbsC_4 (Pflav_029450): ribose ABC transporter permease [K10440]
Pflav_045660: ABC transporter permease [K10440]
Pflav_045670: ABC transporter permease [K10440]
Pflav_043900: hypothetical protein [K10440]
Pflav_056140: sugar ABC transporter ATP-binding protein [K10441; EC 7.5.2.7]
rbsA_1 (Pflav_017090): sugar ABC transporter ATP-binding protein [K10441; EC 7.5.2.7]
rbsA2 (Pflav_029460): ribose import ATP-binding protein RbsA 2 [K10441; EC 7.5.2.7]
Pflav_045680: hypothetical protein [K10441; EC 7.5.2.7]
Pflav_023490: LacI family transcriptional regulator [K23508]
rbsB_1 (Pflav_025490): LacI family transcriptional regulator [K23508]
Pflav_023460: sugar ABC transporter permease [K23509]
Pflav_023470: sugar ABC transporter permease [K23509]
rbsC_2 (Pflav_025460): sugar ABC transporter permease [K23509]
rbsC_3 (Pflav_025470): sugar ABC transporter permease [K23509]
Pflav_023480: sugar ABC transporter ATP-binding protein [K10820; EC 7.5.2.9]
rbsA_2 (Pflav_025480): sugar ABC transporter ATP-binding protein [K10820; EC 7.5.2.9]
rbsA_3 (Pflav_025510): sugar ABC transporter ATP-binding protein [K10820; EC 7.5.2.9]
Pflav_012140: hypothetical protein [K10543]
Pflav_078640: sugar ABC transporter substrate-binding protein [K10543]
Pflav_012160: xylose ABC transporter permease [K10544]
Pflav_078620: ABC transporter permease [K10544]
Pflav_012150: ABC transporter ATP-binding protein [K10545; EC 7.5.2.10]
Pflav_078630: ABC transporter ATP-binding protein [K10545; EC 7.5.2.10]
Pflav_082450: hypothetical protein [K10559]
Pflav_082440: hypothetical protein [K10560]
Pflav_082420: hypothetical protein [K10562; EC 7.5.2.-]
pstS_1 (Pflav_056390): phosphate ABC transporter substrate-binding protein PstS [K02040]
pstS_2 (Pflav_059490): phosphate ABC transporter substrate-binding protein PstS [K02040]
Pflav_022200: phosphate-binding protein PstS [K02040]
Pflav_041710: phosphate-binding protein [K02040]
Pflav_066190: phosphate-binding protein [K02040]
Pflav_056410: hypothetical protein [K02037]
Pflav_056420: hypothetical protein [K02037]
pstC_1 (Pflav_059510): phosphate transport system permease protein [K02037]
pstC_2 (Pflav_066200): phosphate transport system permease protein [K02037]
pstA_1 (Pflav_056400): phosphate transport system permease protein PstA [K02038]
pstA_2 (Pflav_059500): phosphate transport system permease protein PstA [K02038]
Pflav_066210: phosphate transport system permease protein PstA [K02038]
pstB_1 (Pflav_056320): phosphate import ATP-binding protein PstB [K02036; EC 7.3.2.1]
pstB_2 (Pflav_059380): phosphate import ATP-binding protein PstB [K02036; EC 7.3.2.1]
pstB_3 (Pflav_066220): phosphate import ATP-binding protein PstB [K02036; EC 7.3.2.1]
Pflav_088040: glutamate-binding protein [K10005]
Pflav_088030: glutamate ABC transporter permease [K10006]
Pflav_088020: glutamate ABC transporter permease [K10007]
Pflav_088050: arginine ABC transporter ATP-binding protein [K10008; EC 7.4.2.1]
Pflav_071820: hypothetical protein [K01999]
Pflav_005100: putative ABC transporter/extracellular ligand-binding receptor [K01999]
Pflav_017380: amino acid ABC transporter substrate-binding protein [K01999]
Pflav_017480: ABC transporter substrate-binding protein [K01999]
Pflav_039870: amino acid ABC transporter substrate-binding protein [K01999]
Pflav_070670: branched chain amino acid ABC transporter substrate-binding protein [K01999]
Pflav_078230: hypothetical protein [K01999]
Pflav_082550: branched chain amino acid ABC transporter substrate-binding protein [K01999]
Pflav_005110: branched-chain amino acid ABC transporter permease [K01997]
Pflav_017510: branched-chain amino acid ABC transporter permease [K01997]
Pflav_039880: branched-chain amino acid ABC transporter permease [K01997]
Pflav_082560: branched-chain amino acid ABC transporter permease [K01997]
Pflav_017390: branched-chain amino acid ABC transporter permease [K01997]
Pflav_005120: branched-chain amino acid ABC transporter permease [K01998]
Pflav_017400: branched-chain amino acid ABC transporter permease [K01998]
Pflav_017520: branched-chain amino acid ABC transporter permease [K01998]
Pflav_039890: hypothetical protein [K01995]
Pflav_082570: branched-chain amino acid ABC transporter permease [K01998]
livG (Pflav_017410): ABC transporter ATP-binding protein [K01995]
Pflav_005130: ABC transporter ATP-binding protein [K01995]
Pflav_017490: ABC transporter ATP-binding protein [K01995]
Pflav_039900: hypothetical protein [K01995]
Pflav_082580: ABC transporter ATP-binding protein [K01995]
livF (Pflav_005140): ABC transporter ATP-binding protein [K01996]
Pflav_017420: ABC transporter ATP-binding protein [K01996]
Pflav_017500: ABC transporter ATP-binding protein [K01996]
Pflav_039910: ABC transporter ATP-binding protein [K01996]
Pflav_082590: ABC transporter ATP-binding protein [K01996]
Pflav_006370: hypothetical protein [K11959]
Pflav_006380: urea ABC transporter substrate-binding protein [K11959]
Pflav_006390: branched-chain amino acid ABC transporter permease [K11960]
Pflav_006400: urea ABC transporter permease subunit UrtC [K11961]
Pflav_006410: ABC transporter ATP-binding protein [K11962]
Pflav_006420: ABC transporter ATP-binding protein [K11963]
Pflav_002380: peptide ABC transporter substrate-binding protein [K15580]
Pflav_078920: peptide ABC transporter substrate-binding protein [K15580]
Pflav_079110: peptide ABC transporter substrate-binding protein [K15580]
Pflav_030280: hypothetical protein [K15581]
Pflav_078930: ABC transporter permease [K15581]
Pflav_078940: peptide ABC transporter permease [K15582]
Pflav_078950: ABC transporter ATP-binding protein [K15583]
Pflav_078960: ABC transporter ATP-binding protein [K10823]
Pflav_036490: ABC transporter substrate-binding protein [K25286]
Pflav_061790: ABC transporter substrate-binding protein [K25286]
Pflav_036340: iron ABC transporter permease [K23186]
Pflav_036320: hypothetical protein [K23187]
Pflav_036330: hypothetical protein [K23187]
Pflav_037040: ABC transporter [K23188; EC 7.2.2.17, 7.2.2.-]
Pflav_057300: zinc ABC transporter substrate-binding protein [K09815]
Pflav_057320: ABC transporter [K09816]
Pflav_057310: ABC transporter [K09817; EC 7.2.2.20]
Pflav_060480: membrane protein [K02009]
cbiM (Pflav_060490): cobalamin biosynthesis protein CbiM [K02007]
Pflav_060470: hypothetical protein [K02008]
Pflav_060460: putative ABC transporter ATP-binding protein [K02006]
Pflav_057430: ABC transporter [K16785]
Pflav_056180: nodulation protein J [K09694]
Pflav_056190: transport permease protein [K09694]
Pflav_025560: transport permease protein [K09694]
Pflav_025570: transport permease protein [K09694]
Pflav_056200: hypothetical protein [K09695]
Pflav_025540: hypothetical protein [K09695]
Pflav_056210: hypothetical protein [K09695]
Pflav_007970: transport permease protein [K18233]
Pflav_084680: transport permease protein [K18233]
Pflav_007960: daunorubicin resistance protein DrrA family ABC transporter ATP-binding protein [K18232]
Pflav_084670: daunorubicin resistance protein DrrA family ABC transporter ATP-binding protein [K18232]
Pflav_013150: hypothetical protein [K16905]
Pflav_013170: ABC transporter ATP-binding protein [K16907; EC 7.6.2.-]
ftsX (Pflav_061300): cell division protein FtsX [K09811]
Pflav_001800: hypothetical protein [K09811]
ftsE (Pflav_061310): cell division ATP-binding protein FtsE [K09812]
Pflav_064070: hypothetical protein [K16012]
Pflav_064060: hypothetical protein [K16013]
Pflav_039400: ABC transporter ATP-binding protein [K18230]

Name of this pathway: ABC transporters - Phytohabitans flavus
KEGG pathway pfla02010
Class: Environmental Information Processing > Membrane transport
